MapMan bin: Cell wall organisation > pectin > rhamnogalacturonan II
Species: Oryza alta
Database: MapMan bin assignment (PLAZA 5.0)
Identifier: 21.3.3
Parent bin: Cell wall organisation > pectin
Child terms with annotated genes: Cell wall organisation > pectin > rhamnogalacturonan II > biosynthesis (7)

Cell wall organisation > pectin > rhamnogalacturonan II > biosynthesis (7):
GWHGAZTO083499, GWHGAZTO036160, GWHGAZTO065966, GWHGAZTO085090, GWHGAZTO068372, GWHGAZTO016634, GWHGAZTO034590
